Organism: Petunia axillaris
Source: MapMan bin assignment (PLAZA 5.0)

Subgroup 1 (15):
Peaxi162Scf00006g00516, Peaxi162Scf00006g00523, Peaxi162Scf00006g00711, Peaxi162Scf00064g01635, Peaxi162Scf00102g00833, Peaxi162Scf00102g01852, Peaxi162Scf00117g00101, Peaxi162Scf00117g00916, Peaxi162Scf00196g00614, Peaxi162Scf00232g00021, Peaxi162Scf00301g00078, Peaxi162Scf00477g00019, Peaxi162Scf00618g00331, Peaxi162Scf00716g00018, Peaxi162Scf00717g00322

Protein (30):
Peaxi162Scf00009g00082, Peaxi162Scf00032g02720, Peaxi162Scf00046g00717, Peaxi162Scf00062g00033, Peaxi162Scf00131g00192, Peaxi162Scf00162g00042, Peaxi162Scf00162g00092, Peaxi162Scf00164g00413, Peaxi162Scf00167g00138, Peaxi162Scf00191g01212, Peaxi162Scf00207g00045, Peaxi162Scf00258g00044, Peaxi162Scf00313g00916, Peaxi162Scf00332g00058, Peaxi162Scf00347g00104, Peaxi162Scf00390g00042, Peaxi162Scf00464g00004, Peaxi162Scf00465g00095, Peaxi162Scf00574g00014, Peaxi162Scf00578g00528, Peaxi162Scf00605g00011, Peaxi162Scf00674g00311, Peaxi162Scf00732g00044, Peaxi162Scf00732g00048, Peaxi162Scf00734g00210,
Peaxi162Scf00788g00033, Peaxi162Scf00854g00221, Peaxi162Scf01078g00412, Peaxi162Scf01089g00032, Peaxi162Scf23003g00001

MapMan bin: Multi-process regulation > calcium-dependent signalling > CBL-CIPK calcium sensor and kinase complex
Identifier: 27.7.6
Parent bin: Multi-process regulation > calcium-dependent signalling
Child terms with annotated genes: Multi-process regulation > calcium-dependent signalling > CBL-CIPK calcium sensor and kinase complex > calcium sensor (CBL) (15); Multi-process regulation > calcium-dependent signalling > CBL-CIPK calcium sensor and kinase complex > CBL-dependent protein kinase (CIPK) (30)
